CoA synthesis in Lachnospiraceae nov ERR171274
Subsystem of AGORA2 Lachnospiraceae nov ERR171274, a genome-scale metabolic model of Lachnospiraceae nov ERR171274, version 2.01. It holds 8 reactions and 7 genes.
Reactions are grouped by the subsystem they have in other AGORA2 strains.

1. acyl-carrier protein synthase, EC 2.7.8.7
   apoprotein + Coenzyme A => acyl carrier protein + proton + adenosine 3,5-bismonophosphate(4-)  (cytoplasm)
   Genes: ERR171274.contigs.RAST.CDS.4410

2. 3-methyl-2-oxobutanoate hydroxymethyltransferase, EC 2.1.2.11
   3-methyl-2-oxobutanoate + Water + 5,10-Methylenetetrahydrofolate => 2-Dehydropantoate + 5,6,7,8-Tetrahydrofolate  (cytoplasm)
   Genes: ERR171274.contigs.RAST.CDS.4051

3. 2 dehydropantoate 2 reductase, EC 1.1.1.169
   2-Dehydropantoate + proton + Nicotinamide adenine dinucleotide phosphate - reduced <=> Nicotinamide adenine dinucleotide phosphate + (R)-Pantoate  (cytoplasm)
   Genes: ERR171274.contigs.RAST.CDS.2618

4. Pantothenate Kinase, EC 2.7.1.33
   ATP + (R)-Pantothenate => D-4-Phosphopantothenate + ADP + proton  (cytoplasm)
   Genes: ERR171274.contigs.RAST.CDS.2929 or ERR171274.contigs.RAST.CDS.4580

5. Phosphopantothenate-Cysteine Ligase, EC 6.3.2.-, 6.3.2.5
   D-4-Phosphopantothenate + ATP + L-cysteine => N-((R)-4-Phosphopantothenoyl)-L-cysteine + AMP + proton + Diphosphate  (cytoplasm)

6. Phosphopantothenoylcysteine Decarboxylase, EC 4.1.1.36
   N-((R)-4-Phosphopantothenoyl)-L-cysteine + proton => Carbon dioxide + Pantetheine 4-phosphate  (cytoplasm)

7. Phosphopantetheine Adenylyltransferase (Ec 2.7.7.3)
   ATP + proton + Pantetheine 4-phosphate => Dephospho-CoA + Diphosphate  (cytoplasm)
   Genes: ERR171274.contigs.RAST.CDS.1700

8. Dephospho Coenzyme A Kinase, EC 2.7.1.24
   ATP + Dephospho-CoA => ADP + Coenzyme A + proton  (cytoplasm)
   Genes: ERR171274.contigs.RAST.CDS.2593